A KEGG organism pathway
Organism: Mucilaginibacter gotjawali (Prokaryotes > Bacteria > Bacteroidota > Mucilaginibacter)
The steps and any description are KEGG's general ones. This genome's genes are matched to them by orthology.

## Reaction sequence 1 (genes listed for only part of it)
1) D-Ribulose 5-phosphate + Formaldehyde <=> D-arabino-Hex-3-ulose 6-phosphate. Reaction R05338. No gene is listed for this step.
2) D-arabino-Hex-3-ulose 6-phosphate <=> D-Fructose 6-phosphate. Reaction R05339. No gene is listed for this step.
3) D-Fructose 6-phosphate => D-Fructose 1,6-bisphosphate. ATP + D-Fructose 6-phosphate <=> ADP + D-Fructose 1,6-bisphosphate (R00756, EC 2.7.1.11). Catalysed by 6-phosphofructokinase 1: pfkA_1 (MgSA37_01556); 6-phosphofructokinase 2: pfkB (MgSA37_03233).
4) D-Fructose 1,6-bisphosphate <=> D-Glyceraldehyde 3-phosphate. D-Fructose 1,6-bisphosphate <=> Glycerone phosphate + D-Glyceraldehyde 3-phosphate (R01068, EC 4.1.2.13). Catalysed by fructose-bisphosphate aldolase, class I: fda (MgSA37_01085); fructose-bisphosphate aldolase, class II: fbaA (MgSA37_03459).

## Reaction sequence 2 (genes listed for only part of it)
1) beta-D-Glucose 6-phosphate => D-Glucono-1,5-lactone 6-phosphate. Reaction R02736. No gene is listed for this step.
2) D-Glucono-1,5-lactone 6-phosphate => 6-Phospho-D-gluconate. D-Glucono-1,5-lactone 6-phosphate + H2O <=> 6-Phospho-D-gluconate (R02035, EC 3.1.1.31). Catalysed by 6-phosphogluconolactonase: pgl_1 (MgSA37_00234).
3) 6-Phospho-D-gluconate => 2-Dehydro-3-deoxy-6-phospho-D-gluconate. Reaction R02036. No gene is listed for this step.
4) 2-Dehydro-3-deoxy-6-phospho-D-gluconate <=> D-Glyceraldehyde 3-phosphate + Pyruvate (R05605, EC 4.1.2.14). Catalysed by 2-dehydro-3-deoxyphosphogluconate aldolase / (4S)-4-hydroxy-2-oxoglutarate aldolase: dgoA (MgSA37_01761), kdgA (MgSA37_02044).

## Further reactions
D-Ribulose 5-phosphate <=> D-Xylulose 5-phosphate (R01529, EC 5.1.3.1). Catalysed by ribulose-phosphate 3-epimerase: rpe (MgSA37_03007).
D-Ribulose 5-phosphate <=> D-Ribose 5-phosphate. D-Ribose 5-phosphate <=> D-Ribulose 5-phosphate (R01056, EC 5.3.1.6). Catalysed by ribose 5-phosphate isomerase A: rpiA (MgSA37_00582); ribose 5-phosphate isomerase B: rpiB (MgSA37_00316).
D-Ribose 5-phosphate <=> 5-Phospho-alpha-D-ribose 1-diphosphate. ATP + D-Ribose 5-phosphate <=> AMP + 5-Phospho-alpha-D-ribose 1-diphosphate (R01049, EC 2.7.6.1). Catalysed by ribose-phosphate pyrophosphokinase: prs (MgSA37_00986).
2-Dehydro-3-deoxy-D-gluconate => 2-Dehydro-3-deoxy-6-phospho-D-gluconate. ATP + 2-Dehydro-3-deoxy-D-gluconate <=> ADP + 2-Dehydro-3-deoxy-6-phospho-D-gluconate (R01541, EC 2.7.1.45). Catalysed by 2-dehydro-3-deoxygluconokinase: kdgK_1 (MgSA37_02045).
D-Fructose 1,6-bisphosphate => D-Fructose 6-phosphate. D-Fructose 1,6-bisphosphate + H2O <=> D-Fructose 6-phosphate + Orthophosphate (R00762, EC 3.1.3.11). Catalysed by fructose-1,6-bisphosphatase I: fbp (MgSA37_01880).
D-Gluconic acid => 6-Phospho-D-gluconate. ATP + D-Gluconic acid <=> ADP + 6-Phospho-D-gluconate (R01737, EC 2.7.1.12). Catalysed by gluconokinase: xylB_1 (MgSA37_02842).
D-Glucono-1,5-lactone => D-Gluconic acid. D-Glucono-1,5-lactone + H2O <=> D-Gluconic acid (R01519, EC 3.1.1.17). Catalysed by gluconolactonase: gnl (MgSA37_03159).
alpha-D-Ribose 1-phosphate <=> D-Ribose 5-phosphate (R01057, EC 5.4.2.2). Catalysed by phosphoglucomutase: pgcA (MgSA37_01690).
beta-D-Glucose <=> D-Glucono-1,5-lactone. beta-D-Glucose + NAD+ <=> D-Glucono-1,5-lactone + NADH + H+ (R01520, EC 1.1.1.47). Catalysed by glucose 1-dehydrogenase: gdh (MgSA37_02942).
beta-D-Glucose <=> D-Glucono-1,5-lactone. beta-D-Glucose + NADP+ <=> D-Glucono-1,5-lactone + NADPH + H+ (R01521, EC 1.1.1.47). Catalysed by glucose 1-dehydrogenase: gdh.
D-Glucose => D-Glucono-1,5-lactone. D-Glucose + Ubiquinone <=> D-Glucono-1,5-lactone + Ubiquinol (R06620, EC 1.1.5.2). Catalysed by quinoprotein glucose dehydrogenase: gcd (MgSA37_03285).

The pathway described above: Pentose phosphate pathway - Mucilaginibacter gotjawali
KEGG pathway mgot00030
Class: Metabolism > Carbohydrate metabolism

The pentose phosphate pathway is a process of glucose turnover that produces NADPH as reducing equivalents and pentoses as essential parts of nucleotides. There are two different phases in the pathway. One is irreversible oxidative phase in which glucose-6P is converted to ribulose-5P by oxidative decarboxylation, and NADPH is generated. The other is reversible non-oxidative phase in which phosphorylated sugars are interconverted to generate xylulose-5P, ribulose-5P, and ribose-5P. Phosphoribosyl pyrophosphate (PRPP) formed from ribose-5P is an activated compound used in the biosynthesis of histidine and purine/pyrimidine nucleotides. This pathway map also shows the Entner-Doudoroff pathway where 6-P-gluconate is dehydrated and then cleaved into pyruvate and glyceraldehyde-3P.

## Modules complete in this genome
PRPP biosynthesis, ribose-5P => PRPP (M00005)
